# Glycolysis / Gluconeogenesis - Thauera aromatica
KEGG pathway tak00010
Organism: Thauera aromatica (Prokaryotes > Bacteria > Betaproteobacteria > Thauera)
Genes are placed on KEGG's reference pathway by orthology. The organism may not use every step.
Only part of this genome's gene assignments is listed here.
Class: Metabolism > Carbohydrate metabolism

[Pyruvate oxidation, pyruvate => acetyl-CoA (module M00307, complete in this genome)]
1) Pyruvate + Thiamin diphosphate => 2-(alpha-Hydroxyethyl)thiamine diphosphate. Pyruvate + Thiamin diphosphate <=> 2-(alpha-Hydroxyethyl)thiamine diphosphate + CO2 (R00014, EC 1.2.4.1). Catalysed by pyruvate dehydrogenase E1 component: Tharo_2628.
2) 2-(alpha-Hydroxyethyl)thiamine diphosphate + Enzyme N6-(lipoyl)lysine <=> [Dihydrolipoyllysine-residue acetyltransferase] S-acetyldihydrolipoyllysine + Thiamin diphosphate (R03270, EC 1.2.4.1). Catalysed by pyruvate dehydrogenase E1 component: Tharo_2628.
3) [Dihydrolipoyllysine-residue acetyltransferase] S-acetyldihydrolipoyllysine <=> Acetyl-CoA + Enzyme N6-(dihydrolipoyl)lysine. Acetyl-CoA + Enzyme N6-(dihydrolipoyl)lysine <=> CoA + [Dihydrolipoyllysine-residue acetyltransferase] S-acetyldihydrolipoyllysine (R02569, EC 2.3.1.12). Catalysed by pyruvate dehydrogenase E2 component (dihydrolipoyllysine-residue acetyltransferase): Tharo_2629.
* Alternative to steps 1-3: Pyruvate => Acetyl-CoA. Pyruvate + CoA + NAD+ <=> Acetyl-CoA + CO2 + NADH + H+ (R00209, EC 1.2.1.104). Catalysed by pyruvate dehydrogenase E1 component: Tharo_2628; dihydrolipoyl dehydrogenase: Tharo_1487, Tharo_2630; pyruvate dehydrogenase E2 component (dihydrolipoyllysine-residue acetyltransferase): Tharo_2629. Alternatively: 2 Reduced ferredoxin + Acetyl-CoA + CO2 + 2 H+ <=> 2 Oxidized ferredoxin + Pyruvate + CoA (R01196, EC 1.2.7.11). Catalysed by 2-oxoglutarate/2-oxoacid ferredoxin oxidoreductase subunit alpha: Tharo_1301; 2-oxoglutarate/2-oxoacid ferredoxin oxidoreductase subunit beta: Tharo_1300.
4) Enzyme N6-(dihydrolipoyl)lysine <=> Enzyme N6-(lipoyl)lysine. Enzyme N6-(dihydrolipoyl)lysine + NAD+ <=> Enzyme N6-(lipoyl)lysine + NADH + H+ (R07618, EC 1.8.1.4). Catalysed by dihydrolipoyl dehydrogenase: Tharo_1487, Tharo_2630.

[Gluconeogenesis, oxaloacetate => fructose-6P (module M00003, complete in this genome)]
1) Oxaloacetate => Phosphoenolpyruvate. Reaction R00431 or R00726 or R00341.
2) Phosphoenolpyruvate <=> 2-Phospho-D-glycerate. Reaction R00658.
3) 2-Phospho-D-glycerate <=> 3-Phospho-D-glycerate (R01518, EC 5.4.2.11, 5.4.2.12). Catalysed by 2,3-bisphosphoglycerate-independent phosphoglycerate mutase: Tharo_0021; 2,3-bisphosphoglycerate-dependent phosphoglycerate mutase: Tharo_2378.
4) 3-Phospho-D-glycerate <=> 3-Phospho-D-glyceroyl phosphate. ATP + 3-Phospho-D-glycerate <=> ADP + 3-Phospho-D-glyceroyl phosphate (R01512, EC 2.7.2.3). Catalysed by phosphoglycerate kinase: Tharo_2430.
5) 3-Phospho-D-glyceroyl phosphate <=> D-Glyceraldehyde 3-phosphate. D-Glyceraldehyde 3-phosphate + Orthophosphate + NAD+ <=> 3-Phospho-D-glyceroyl phosphate + NADH + H+ (R01061, EC 1.2.1.12). Catalysed by glyceraldehyde 3-phosphate dehydrogenase (phosphorylating): Tharo_2429.
6) D-Glyceraldehyde 3-phosphate <=> Glycerone phosphate. Reaction R01015.
7) Glycerone phosphate + D-Glyceraldehyde 3-phosphate <=> D-Fructose 1,6-bisphosphate. Reaction R01068.
8) D-Fructose 1,6-bisphosphate => D-Fructose 6-phosphate. D-Fructose 1,6-bisphosphate + H2O <=> D-Fructose 6-phosphate + Orthophosphate (R00762, EC 3.1.3.11). Catalysed by fructose-1,6-bisphosphatase I: Tharo_1036.

[Further reactions]
* Acetate => Acetyl-CoA. ATP + Acetate + CoA <=> AMP + Diphosphate + Acetyl-CoA (R00235, EC 6.2.1.1). Catalysed by acetyl-CoA synthetase: Tharo_1710.

[Modules complete in this genome]
* Glycolysis, core module involving three-carbon compounds (M00002)
* Gluconeogenesis, oxaloacetate => fructose-6P (M00003)
* Pyruvate oxidation, pyruvate => acetyl-CoA (M00307)
